L-lysine biosynthesis via DAP pathway in Xylanimonas ulmi

Class: Amino-acid biosynthesis. Proteins placed by automatic annotation (unreviewed entries).

Sub-pathway: (S)-tetrahydrodipicolinate from L-aspartate
Step 1 of 4: aspartate kinase (EC 2.7.2.4). Genes: EV386_3248 (A0A4Q7M879)
  L-aspartate + ATP = 4-phospho-L-aspartate + ADP [RHEA:23776]
Step 2 of 4: aspartate-semialdehyde dehydrogenase (EC 1.2.1.11). Genes: asd (EV386_3249, A0A4Q7M722)
  L-aspartate 4-semialdehyde + phosphate + NADP(+) = 4-phospho-L-aspartate + NADPH + H(+) [RHEA:24284]
Step 3 of 4: 4-hydroxy-tetrahydrodipicolinate synthase (EC 4.3.3.7). Genes: EV386_0695 (A0A4Q7M105), dapA (EV386_1647, A0A4Q7M5N4)
  L-aspartate 4-semialdehyde + pyruvate = (2S,4S)-4-hydroxy-2,3,4,5-tetrahydrodipicolinate + H2O + H(+) [RHEA:34171]
Step 4 of 4: 4-hydroxy-tetrahydrodipicolinate reductase (EC 1.17.1.8). Genes: dapB (EV386_1655, A0A4Q7M3C2)
  (S)-2,3,4,5-tetrahydrodipicolinate + NADP(+) + H2O = (2S,4S)-4-hydroxy-2,3,4,5-tetrahydrodipicolinate + NADPH + H(+) [RHEA:35331]
  (S)-2,3,4,5-tetrahydrodipicolinate + NAD(+) + H2O = (2S,4S)-4-hydroxy-2,3,4,5-tetrahydrodipicolinate + NADH + H(+) [RHEA:35323]

Sub-pathway: LL-2,6-diaminopimelate from (S)-tetrahydrodipicolinate (succinylase route)
Step 1 of 3: 2,3,4,5-tetrahydropyridine-2,6-dicarboxylate N-succinyltransferase (EC 2.3.1.117). Genes: dapD (EV386_2066, A0A4Q7M1P2)
  (S)-2,3,4,5-tetrahydrodipicolinate + succinyl-CoA + H2O = (S)-2-succinylamino-6-oxoheptanedioate + CoA [RHEA:17325]

Sub-pathway: DL-2,6-diaminopimelate from LL-2,6-diaminopimelate
Step 1 of 1: diaminopimelate epimerase (EC 5.1.1.7). Genes: dapF (EV386_1624, A0A4Q7M0N9)
  (2S,6S)-2,6-diaminopimelate = meso-2,6-diaminopimelate [RHEA:15393]

Sub-pathway: L-lysine from DL-2,6-diaminopimelate
Step 1 of 1: diaminopimelate decarboxylase (EC 4.1.1.20). Genes: lysA (EV386_0329, A0A4Q7M050)
  meso-2,6-diaminopimelate + H(+) = L-lysine + CO2 [RHEA:15101]
